# Predicted complex TRIM39-ZNF19
Organism: Homo sapiens
Complex Portal accession: CPX-17375

Components:
ZNF19 (Zinc finger protein 19, UniProt P17023)
TRIM39 (E3 ubiquitin-protein ligase TRIM39, UniProt Q9HCM9)

hu.MAP: huMAP3_06039.1
Evidence: machine learning method evidence used in automatic assertion (ECO:0008004)